Cofactor and Prosthetic Group Biosynthesis in Arabia massiliensis Marseille P3078
Subsystem of EMBL GEMs Arabia massiliensis Marseille P3078, a genome-scale metabolic model of Arabia massiliensis Marseille P3078. It holds 90 reactions and 74 genes.
The model file names no subsystems; reactions are grouped by the subsystem or pathway that their identifiers have in BiGG, VMH, KEGG or MetaCyc, so a group may be only a fragment of its pathway.

1. Acyl-carrier protein synthase, EC 2.7.8.7
   Apoprotein + CoA -> Acyl carrier protein + H+ + Adenosine 3',5'-bisphosphate  (cytosol)
   Genes: WP_080804092.1

2. 4-amino-4-deoxychorismate synthase, EC 2.6.1.85
   Chorismate + L-Glutamine -> 4-amino-4-deoxychorismate + L-Glutamate  (cytosol)

3. 4-aminobenzoate synthase, EC 4.1.3.38
   4-amino-4-deoxychorismate -> 4-Aminobenzoate + H+ + Pyruvate  (cytosol)
   Genes: WP_080799587.1

4. Dihydropteroate synthase, EC 2.5.1.15
   4-Aminobenzoate + 6-hydroxymethyl-dihydropterin pyrophosphate -> Dihydropteroate + Diphosphate  (cytosol)
   Genes: WP_080801574.1

5. Dihydrofolate synthase, EC 6.3.2.17
   ATP + Dihydropteroate + L-Glutamate -> ADP + 7,8-Dihydrofolate + H+ + Phosphate  (cytosol)
   Genes: WP_080800031.1

6. Dihydrofolate reductase, EC 1.5.1.3
   7,8-Dihydrofolate + H+ + NADPH <-> NADP+ + 5,6,7,8-Tetrahydrofolate  (cytosol)

7. 1-deoxy-D-xylulose 5-phosphate synthase, EC 2.2.1.7
   Glyceraldehyde 3-phosphate + H+ + Pyruvate -> CO2 + 1-deoxy-D-xylulose 5-phosphate  (cytosol)
   Genes: WP_080799496.1

8. 1-deoxy-D-xylulose reductoisomerase, EC 1.1.1.267
   1-deoxy-D-xylulose 5-phosphate + H+ + NADPH -> 2-C-methyl-D-erythritol 4-phosphate + NADP+  (cytosol)
   Genes: WP_080799265.1

9. 2-C-methyl-D-erythritol 4-phosphate cytidylyltransferase, EC 2.7.7.60
   2-C-methyl-D-erythritol 4-phosphate + CTP + H+ -> 4-(cytidine 5'-diphospho)-2-C-methyl-D-erythritol + Diphosphate  (cytosol)
   Genes: WP_080798969.1

10. 4-(cytidine 5'-diphospho)-2-C-methyl-D-erythritol kinase, EC 2.7.1.148
   4-(cytidine 5'-diphospho)-2-C-methyl-D-erythritol + ATP -> 2-phospho-4-(cytidine 5'-diphospho)-2-C-methyl-D-erythritol + ADP + H+  (cytosol)
   Genes: WP_080803953.1

11. 2-C-methyl-D-erythritol 2,4-cyclodiphosphate synthase, EC 4.6.1.12
   2-phospho-4-(cytidine 5'-diphospho)-2-C-methyl-D-erythritol -> 2-C-methyl-D-erythritol 2,4-cyclodiphosphate + CMP  (cytosol)
   Genes: WP_080798966.1

12. Thiazole phosphate synthesis
   ATP + L-Cysteine + 1-deoxy-D-xylulose 5-phosphate + L-Tyrosine -> 4-Methyl-5-(2-phosphoethyl)-thiazole + L-Alanine + AMP + CO2 + H+ + H2O + Diphosphate + 4-Hydroxy-benzyl alcohol  (cytosol)
   Genes: WP_080797189.1 or (WP_080797316.1 and WP_080802814.1)

13. Thiamine-phosphate diphosphorylase, EC 2.5.1.3
   2-Methyl-4-amino-5-hydroxymethylpyrimidine diphosphate + 4-Methyl-5-(2-phosphoethyl)-thiazole + H+ -> Diphosphate + Thiamin monophosphate  (cytosol)
   Genes: WP_080796969.1 or WP_080796970.1 or WP_080797191.1

14. Thiamine-phosphate kinase, EC 2.7.4.16
   ATP + Thiamin monophosphate -> ADP + Thiamine diphosphate  (cytosol)

15. Glutamyl-tRNA synthetase, EC 6.1.1.24
   ATP + L-Glutamate + TRNA (Glu) -> AMP + L-Glutamyl-tRNA(Glu) + Diphosphate  (cytosol)
   Genes: WP_080797967.1 or WP_087881520.1

16. Glutamyl-tRNA reductase, EC 1.2.1.70
   L-Glutamyl-tRNA(Glu) + H+ + NADPH -> L-Glutamate 1-semialdehyde + NADP+ + TRNA (Glu)  (cytosol)
   Genes: WP_080796962.1

17. Glutamate-1-semialdehyde aminotransferase, EC 5.4.3.8
   L-Glutamate 1-semialdehyde <-> 5-Amino-4-oxopentanoate  (cytosol)
   Genes: WP_080796966.1

18. Porphobilinogen synthase, EC 4.2.1.24
   2 5-Amino-4-oxopentanoate -> H+ + 2 H2O + Porphobilinogen  (cytosol)
   Genes: WP_080796964.1

19. Hydroxymethylbilane synthase, EC 4.3.1.8
   H2O + 4 Porphobilinogen -> Hydroxymethylbilane + 4 Ammonium  (cytosol)
   Genes: WP_080803581.1

20. Uroporphyrinogen-III synthase, EC 4.2.1.75
   Hydroxymethylbilane -> H2O + Uroporphyrinogen III  (cytosol)
   Genes: WP_080803584.1

21. Uroporphyrinogen methyltransferase, EC 2.1.1.107
   2 S-Adenosyl-L-methionine + Uroporphyrinogen III -> 2 S-Adenosyl-L-homocysteine + Dihydrosirohydrochlorin + H+  (cytosol)
   Genes: WP_080796961.1 or WP_080803584.1

22. Sirohydrochlorin dehydrogenase (NAD), EC 1.3.1.76
   Dihydrosirohydrochlorin + NAD+ -> H+ + NADH + Sirohydrochlorin  (cytosol)
   Genes: WP_080796961.1

23. Sirohydrochlorin ferrochelatase, EC 4.99.1.4
   Fe2+ + Sirohydrochlorin -> 3 H+ + Siroheme  (cytosol)
   Genes: WP_080796961.1

24. O-Phospho-4-hydroxy-L-threonine:2-oxoglutarate aminotransferase, EC 2.6.1.52
   L-Glutamate + 2-Oxo-3-hydroxy-4-phosphobutanoate <-> 2-Oxoglutarate + O-Phospho-4-hydroxy-L-threonine  (cytosol)
   Genes: WP_080797776.1

25. 4-Hydroxy-L-threonine synthase, EC 4.2.3.1
   H2O + O-Phospho-4-hydroxy-L-threonine -> 4-Hydroxy-L-threonine + Phosphate  (cytosol)
   Genes: WP_080804039.1

26. 4-Hydroxy-L-threonine kinase, EC 2.7.1
   4-Hydroxy-L-threonine + ATP -> ADP + H+ + O-Phospho-4-hydroxy-L-threonine  (cytosol)

27. S-adenosylmethione:2-demthylmenaquinole methyltransferase (menaquinone 8), EC 2.1.1.163
   2-Demethylmenaquinol 8 + S-Adenosyl-L-methionine -> S-Adenosyl-L-homocysteine + H+ + Menaquinol 8  (cytosol)
   Genes: WP_080801694.1

28. 4-amino-2-methyl-5-phosphomethylpyrimidine synthetase
   5-amino-1-(5-phospho-D-ribosyl)imidazole + H2O + NAD+ -> 4-Amino-2-methyl-5-phosphomethylpyrimidine + 2 Formate + 3 H+ + NADH  (cytosol)
   Genes: WP_080796967.1

29. Phosphomethylpyrimidine kinase, EC 2.7.4.7
   4-Amino-2-methyl-5-phosphomethylpyrimidine + ATP -> 2-Methyl-4-amino-5-hydroxymethylpyrimidine diphosphate + ADP  (cytosol)
   Genes: WP_080796970.1

30. L-aspartate oxidase
   L-Aspartate + Ubiquinone-8 -> H+ + Iminoaspartate + Ubiquinol-8  (cytosol)
   Genes: WP_080799874.1

31. Quinolinate synthase, EC 2.5.1.72
   Dihydroxyacetone phosphate + Iminoaspartate -> 2 H2O + Phosphate + Quinolinate  (cytosol)

32. Nicotinate-nucleotide diphosphorylase (carboxylating), EC 2.4.2.19
   2 H+ + 5-Phospho-alpha-D-ribose 1-diphosphate + Quinolinate -> CO2 + Nicotinate D-ribonucleotide + Diphosphate  (cytosol)
   Genes: WP_080798918.1

33. L-aspartate oxidase, EC 1.5.99
   L-Aspartate + Fumarate -> H+ + Iminoaspartate + Succinate  (cytosol)
   Genes: WP_080799874.1

34. L-aspartate oxidase, EC 1.4.3.16
   L-Aspartate + O2 -> H+ + Hydrogen peroxide + Iminoaspartate  (cytosol)
   Genes: WP_080799874.1

35. Cyclic pyranopterin monophosphate synthase, EC 4.1.99.18
   GTP + H2O -> Cyclic pyranopterin monophosphate + Diphosphate  (cytosol)
   Genes: WP_080799700.1 and WP_080803178.1

36. Molybdopterin synthase
   Cyclic pyranopterin monophosphate + Cu2+ + 2 MoaD Protein with thiocarboxylate -> 5 H+ + 2 MoaD Protein with carboxylate + Molybdopterin  (cytosol)

37. Molybdopterin synthase sulfurylase
   ATP + H+ + MoaD Protein with carboxylate -> MoaD Protein with bound AMP + Diphosphate  (cytosol)
   Genes: WP_080797188.1 or WP_080802814.1

38. MoaD sulfuration (nadh, assumed)
   IscS with bound sulfur + MoaD Protein with bound AMP + NADH -> AMP + IscS sulfur acceptor protein + MoaD Protein with thiocarboxylate + NAD+  (cytosol)

39. ISC Cysteine desulfuration
   L-Cysteine + IscS sulfur acceptor protein -> L-Alanine + IscS with bound sulfur  (cytosol)
   Genes: WP_080797711.1

40. Molybdopterin adenylyltransferase, EC 2.7.7.75
   ATP + H+ + Molybdopterin -> Adenylated molybdopterin + Diphosphate  (cytosol)
   Genes: WP_080800070.1

41. Bis-molybdenum cofactor synthase
   Molybdenum cofactor + Adenylated molybdopterin -> AMP + Bis-molybdenum cofactor + Cu2+  (cytosol)
   Genes: WP_080800073.1

42. Bis-molybdopterin guanine dinucleotide synthase (single GDP)
   Bis-molybdenum cofactor + GTP + H+ -> Bis-molybdopterin mono-guanine dinucleotide + Diphosphate  (cytosol)
   Genes: WP_080797479.1 or WP_080802233.1

43. Bis-molybdopterin guanine dinucleotide synthase
   Bis-molybdopterin mono-guanine dinucleotide + GTP + H+ -> Bis-molybdopterin guanine dinucleotide + Diphosphate  (cytosol)
   Genes: WP_080797479.1 or WP_080802233.1

44. Molybdenum cofactor synthase
   2 H+ + Molybdate + Adenylated molybdopterin -> AMP + Cu2+ + H2O + Molybdenum cofactor  (cytosol)
   Genes: WP_080800073.1

45. 1-hydroxy-2-methyl-2-(E)-butenyl 4-diphosphate reductase (dmpp), EC 1.17.1.2
   H+ + 1-hydroxy-2-methyl-2-(E)-butenyl 4-diphosphate + NADH -> Dimethylallyl diphosphate + H2O + NAD+  (cytosol)
   Genes: WP_080797751.1 or WP_080799465.1

46. Dimethylallyltranstransferase, EC 2.5.1.1
   Dimethylallyl diphosphate + Isopentenyl diphosphate -> Geranyl diphosphate + Diphosphate  (cytosol)
   Genes: WP_080802163.1

47. Geranyltranstransferase, EC 2.5.1.10
   Geranyl diphosphate + Isopentenyl diphosphate -> Farnesyl diphosphate + Diphosphate  (cytosol)
   Genes: WP_080802163.1 or WP_080802801.1

48. Octaprenyl pyrophosphate synthase, EC 2.5.1.90
   Farnesyl diphosphate + 5 Isopentenyl diphosphate -> All-trans-Octaprenyl diphosphate + 5 Diphosphate  (cytosol)

49. 1,4-dihydroxy-2-naphthoate octaprenyltransferase
   1,4-Dihydroxy-2-naphthoate + All-trans-Octaprenyl diphosphate -> 2-Demethylmenaquinone 8 + CO2 + H+ + Diphosphate  (cytosol)
   Genes: WP_080797371.1

50. S-adenosylmethione:2-demethylmenaquinone methyltransferase
   2-Demethylmenaquinone 8 + S-Adenosyl-L-methionine -> S-Adenosyl-L-homocysteine + H+ + Menaquinone 8  (cytosol)
   Genes: WP_080801694.1

51. L-aspartate oxidase
   L-Aspartate + Menaquinone 8 -> H+ + Iminoaspartate + Menaquinol 8  (cytosol)
   Genes: WP_080799874.1

52. Undecaprenyl diphosphate synthase, EC 2.5.1, 2.5.1.31, 2.5.1.
   Farnesyl diphosphate + 8 Isopentenyl diphosphate -> 8 Diphosphate + Undecaprenyl diphosphate  (cytosol)
   Genes: WP_080799272.1

53. Erythrose 4-phosphate dehydrogenase, EC 1.2.1.72
   D-Erythrose 4-phosphate + H2O + NAD+ <-> 4-Phospho-D-erythronate + 2 H+ + NADH  (cytosol)
   Genes: WP_080797180.1

54. Erythronate 4-phosphate (4per) dehydrogenase, EC 1.1.1.290
   4-Phospho-D-erythronate + NAD+ <-> H+ + NADH + 2-Oxo-3-hydroxy-4-phosphobutanoate  (cytosol)

55. GDP diphosphokinase, EC 2.7.6.5
   ATP + GDP -> AMP + H+ + Guanosine 3',5'-bis(diphosphate)  (cytosol)
   Genes: WP_080799868.1

56. Guanosine-3',5'-bis(diphosphate) 3'-diphosphatase, EC 3.1.7.2
   H2O + Guanosine 3',5'-bis(diphosphate) -> GDP + Diphosphate  (cytosol)
   Genes: WP_080801474.1

57. Glutathione oxidoreductase, EC 1.8.1.7
   Oxidized glutathione + H+ + NADPH <-> 2 Reduced glutathione + NADP+  (cytosol)
   Genes: WP_080801441.1

58. GTP cyclohydrolase I, EC 3.5.4.16
   GTP + H2O -> 2-Amino-4-hydroxy-6-(erythro-1,2,3-trihydroxypropyl)dihydropteridine triphosphate + Formate + H+  (cytosol)
   Genes: WP_080800818.1

59. Dihydroneopterin triphosphate pyrophosphatase, EC 3.6.1.67
   2-Amino-4-hydroxy-6-(erythro-1,2,3-trihydroxypropyl)dihydropteridine triphosphate + H2O -> Dihydroneopterin monophosphate + H+ + Diphosphate  (cytosol)
   Genes: WP_080801869.1 or WP_080803797.1

60. Dihydroneopterin monophosphate dephosphorylase, EC 3.6.1.-
   Dihydroneopterin monophosphate + H2O -> Dihydroneopterin + Phosphate  (cytosol)
   Genes: WP_080797739.1 or WP_080803797.1

61. Dihydroneopterin aldolase reversible, EC 4.1.2.25
   Dihydroneopterin <-> 6-hydroxymethyl dihydropterin + Glycolaldehyde  (cytosol)
   Genes: WP_080798615.1

62. 6-hydroxymethyl-dihydropterin pyrophosphokinase, EC 2.7.6.3
   6-hydroxymethyl dihydropterin + ATP -> 6-hydroxymethyl-dihydropterin pyrophosphate + AMP + H+  (cytosol)

63. GTP diphosphokinase, EC 2.7.6.5
   ATP + GTP -> AMP + Guanosine 3'-diphosphate 5'-triphosphate + H+  (cytosol)
   Genes: WP_080799868.1

64. Guanosine 3'-diphosphate 5'-triphosphate 3'-diphosphatase, EC 3.1.7.2
   Guanosine 3'-diphosphate 5'-triphosphate + H2O -> GTP + Diphosphate  (cytosol)
   Genes: WP_080801474.1

65. Hydroxyethylthiazole kinase, EC 2.7.1.50
   4-Methyl-5-(2-hydroxyethyl)-thiazole + ATP -> 4-Methyl-5-(2-phosphoethyl)-thiazole + ADP + H+  (cytosol)
   Genes: WP_080796968.1

66. Hydroxymethylpyrimidine kinase (ATP), EC 2.7.1.49
   4-Amino-5-hydroxymethyl-2-methylpyrimidine + ATP -> 4-Amino-2-methyl-5-phosphomethylpyrimidine + ADP + H+  (cytosol)
   Genes: WP_080796970.1

67. Isochorismate synthase, EC 5.4.4.2
   Chorismate <-> Isochorismate  (cytosol)
   Genes: WP_080800798.1

68. 1-hydroxy-2-methyl-2-(E)-butenyl 4-diphosphate reductase (ipdp), EC 1.17.1.2
   H+ + 1-hydroxy-2-methyl-2-(E)-butenyl 4-diphosphate + NADH -> H2O + Isopentenyl diphosphate + NAD+  (cytosol)
   Genes: WP_080797751.1 or WP_080799465.1

69. 3-methyl-2-oxobutanoate hydroxymethyltransferase, EC 2.1.2.11
   3-Methyl-2-oxobutanoate + H2O + 5,10-Methylenetetrahydrofolate -> 2-Dehydropantoate + 5,6,7,8-Tetrahydrofolate  (cytosol)

70. 2-dehydropantoate 2-reductase, EC 1.1.1.169
   2-Dehydropantoate + H+ + NADPH -> NADP+ + (R)-Pantoate  (cytosol)
   Genes: WP_080797120.1

71. Pantothenate synthase, EC 6.3.2.1
   Beta-Alanine + ATP + (R)-Pantoate -> AMP + H+ + (R)-Pantothenate + Diphosphate  (cytosol)
   Genes: WP_080797756.1

72. Pantothenate kinase, EC 2.7.1.33
   ATP + (R)-Pantothenate -> D-4'-Phosphopantothenate + ADP + H+  (cytosol)
   Genes: WP_080797215.1 or WP_080801620.1

73. Phosphopantothenate-cysteine ligase, EC 6.3.2.5
   D-4'-Phosphopantothenate + CTP + L-Cysteine -> N-((R)-4-Phosphopantothenoyl)-L-cysteine + CMP + H+ + Diphosphate  (cytosol)
   Genes: WP_080797398.1

74. Phosphopantothenoylcysteine decarboxylase, EC 4.1.1.36
   N-((R)-4-Phosphopantothenoyl)-L-cysteine + H+ -> CO2 + Pantetheine 4'-phosphate  (cytosol)
   Genes: WP_080797398.1

75. Pantetheine-phosphate adenylyltransferase, EC 2.7.7.3
   ATP + H+ + Pantetheine 4'-phosphate -> Dephospho-CoA + Diphosphate  (cytosol)
   Genes: WP_080797684.1

76. Dephospho-CoA kinase, EC 2.7.1.24
   ATP + Dephospho-CoA -> ADP + CoA + H+  (cytosol)
   Genes: WP_080799456.1

77. NAD diphosphatase, EC 3.6.1.9
   H2O + NAD+ -> AMP + 2 H+ + NMN  (cytosol)
   Genes: WP_080803137.1

78. NAD kinase, EC 2.7.1.23
   ATP + NAD+ -> ADP + H+ + NADP+  (cytosol)
   Genes: WP_080803427.1

79. NAD synthase (nh3), EC 6.3.1.5
   ATP + Deamino-NAD+ + Ammonium -> AMP + H+ + NAD+ + Diphosphate  (cytosol)
   Genes: WP_087881566.1

80. Nicotinamidase, EC 3.5.1.19
   H2O + Nicotinamide -> Nicotinate + Ammonium  (cytosol)
   Genes: WP_080801463.1 or WP_080801866.1

81. Nicotinic acid mononucleotide pyrophosphorylase, EC 6.3.4.21
   ATP + H2O + Nicotinate + 5-Phospho-alpha-D-ribose 1-diphosphate -> ADP + Nicotinate D-ribonucleotide + Phosphate + Diphosphate  (cytosol)
   Genes: WP_080798481.1

82. Riboflavin kinase, EC 2.7.1.26
   ATP + Riboflavin -> ADP + FMN + H+  (cytosol)
   Genes: WP_080797168.1

83. FMN adenylyltransferase, EC 2.7.7.2
   ATP + FMN + H+ -> FAD + Diphosphate  (cytosol)
   Genes: WP_080797168.1

84. FMN reductase, EC 1.5.1.42
   FMN + H+ + NADH -> Reduced FMN + NAD+  (cytosol)
   Genes: WP_080797445.1

85. Ribosylnicotinamide kinase, EC 2.7.1.22
   ATP + N Ribosylnicotinamide C11H15N2O5 -> ADP + H+ + NMN  (cytosol)
   Genes: WP_080797139.1

86. O-succinylbenzoate-CoA synthase, EC 4.2.1.113
   2-Succinyl-6-hydroxy-2,4-cyclohexadiene-1-carboxylate -> H2O + O-Succinylbenzoate  (cytosol)
   Genes: WP_080800784.1

87. O-succinylbenzoate-CoA ligase, EC 6.2.1.26
   ATP + CoA + O-Succinylbenzoate -> AMP + Diphosphate + O-Succinylbenzoyl-CoA  (cytosol)

88. Naphthoate synthase, EC 4.1.3.36
   O-Succinylbenzoyl-CoA -> CoA + 1,4-Dihydroxy-2-naphthoate  (cytosol)
   Genes: WP_080800786.1

89. Pyridoxal kinase, EC 2.7.1.35
   ATP + Pyridoxal -> ADP + H+ + Pyridoxal 5'-phosphate  (cytosol)
   Genes: WP_080800725.1

90. Pyridoxal 5-phosphate phosphatase, EC 3.1.3.74
   H2O + Pyridoxal 5'-phosphate -> Phosphate + Pyridoxal  (cytosol)
   Genes: WP_080799941.1

Genes: WP_080804039.1, WP_080804092.1, WP_080799587.1, WP_080801694.1, WP_080796967.1, WP_080799874.1, WP_080800073.1, WP_080797479.1, WP_080802233.1, WP_080803953.1, WP_080799700.1, WP_080803178.1, WP_080800031.1, WP_080797371.1, WP_080798615.1, WP_080801574.1, WP_080802163.1, WP_080797751.1, WP_080799465.1, WP_080797739.1, WP_080803797.1, WP_080801869.1, WP_080799456.1, WP_080797120.1, WP_080799265.1, WP_080799496.1, WP_080797180.1, WP_080797168.1, WP_080797445.1, WP_080796966.1, WP_080799868.1, WP_080801474.1, WP_080796962.1, WP_080797967.1, WP_087881520.1, WP_080802801.1, WP_080801441.1, WP_080800818.1, WP_080796968.1, WP_080803581.1, WP_080796970.1, WP_080800798.1, WP_080797711.1, WP_080798966.1, WP_080798969.1, WP_080800070.1, WP_080797188.1, WP_080802814.1, WP_080803137.1, WP_080803427.1, WP_087881566.1, WP_080798481.1, WP_080801463.1, WP_080801866.1, WP_080798918.1, WP_080800786.1, WP_080797776.1, WP_080797756.1, WP_080797215.1, WP_080801620.1, WP_080796964.1, WP_080797398.1, WP_080797684.1, WP_080800725.1, WP_080799941.1, WP_080797139.1, WP_080796961.1, WP_080800784.1, WP_080797189.1, WP_080797316.1, WP_080796969.1, WP_080797191.1, WP_080799272.1, WP_080803584.1